A KEGG organism pathway
Organism: Apibacter sp. B2966 (Prokaryotes > Bacteria > Bacteroidota > Apibacter)
The steps and any description are KEGG's general ones. This genome's genes are matched to them by orthology.

Genes
G8C43_07700: TolC family protein [K12340]
secD (G8C43_09835): protein translocase subunit SecD [K12257]
secE (G8C43_04250): preprotein translocase subunit SecE [K03073]
secG (G8C43_07425): preprotein translocase subunit SecG [K03075]
secY (G8C43_04565): preprotein translocase subunit SecY [K03076]
yajC (G8C43_07440): preprotein translocase subunit YajC [K03210]
yidC (G8C43_09870): membrane protein insertase YidC [K03217]
secA (G8C43_02495): preprotein translocase subunit SecA [K03070; EC 7.4.2.8]
ftsY (G8C43_08500): signal recognition particle-docking protein FtsY [K03110]
ffh (G8C43_09225): signal recognition particle protein [K03106; EC 3.6.5.4]
tatA (G8C43_04690): twin-arginine translocase TatA/TatE family subunit [K03116]
G8C43_09840: twin-arginine translocase TatA/TatE family subunit [K03116]
tatC (G8C43_01540): twin-arginine translocase subunit TatC [K03118]
G8C43_00810: hypothetical protein [K11904]
G8C43_00855: hypothetical protein [K11904]
G8C43_00890: hypothetical protein [K11904]
G8C43_01505: hypothetical protein [K11904]
G8C43_02450: Rhs element Vgr protein [K11904]
G8C43_08625: hypothetical protein [K11904]

Name of this pathway: Bacterial secretion system - Apibacter sp. B2966
KEGG pathway apib03070
Class: Environmental Information Processing > Membrane transport
